Protein biosynthesis > ribosome biogenesis > large ribosomal subunit (LSU) > LSU proteome > component RPL14
Tarenaya hassleriana, MapMan bin assignment (PLAZA 5.0)

Identifier: 17.1.2.1.15
Parent bin: Protein biosynthesis > ribosome biogenesis > large ribosomal subunit (LSU) > LSU proteome

Genes assigned to this bin (5):
- THA.LOC104816100
- THA.LOC104814522
- THA.LOC104820073
- THA.LOC104801079
- THA.LOC104826088
